MapMan bin: Nutrient uptake > metal homeostasis > copper > uptake transport > copper transporter (COPT)
Species: Lupinus albus
Database: MapMan bin assignment (PLAZA 5.0)
Identifier: 25.4.3.2.1
Parent bin: Nutrient uptake > metal homeostasis > copper > uptake transport

Genes assigned to this bin (5):
- Lalb_Chr23g0268031
- Lalb_Chr19g0124941
- Lalb_Chr19g0138051
- Lalb_Chr19g0138061
- Lalb_Chr01g0003431
